Urea degradation in Acaromyces ingoldii

Class: Nitrogen metabolism. Proteins placed by automatic annotation (unreviewed entries).

Sub-pathway: CO(2) and NH(3) from urea (urease route)
Step 1 of 1: urease (EC 3.5.1.5). Genes: FA10DRAFT_235889 (A0A316YU41)
  urea + 2 H2O + H(+) = hydrogencarbonate + 2 NH4(+) [RHEA:20557]
